# Viral life cycle - HIV-1 - Enterococcus avium
KEGG pathway eav03250
Organism: Enterococcus avium (Prokaryotes > Bacteria > Bacilli > Enterococcus)
Genes are placed on KEGG's reference pathway by orthology. The organism may not use every step.
Class: Genetic Information Processing > Information processing in viruses

Genes
EH197_15025: peptidylprolyl isomerase [K03767; EC 5.2.1.8]
